Pathway: ABC transporters - Microcella daejeonensis
KEGG pathway mdb02010
Organism: Microcella daejeonensis (Prokaryotes > Bacteria > Actinomycetota > Microcella)
Genes are placed on KEGG's reference pathway by orthology. The organism may not use every step.
Class: Environmental Information Processing > Membrane transport

The ATP-binding cassette (ABC) transporters form one of the largest known protein families, and are widespread in bacteria, archaea, and eukaryotes. They couple ATP hydrolysis to active transport of a wide variety of substrates such as ions, sugars, lipids, sterols, peptides, proteins, and drugs. The structure of a prokaryotic ABC transporter usually consists of three components; typically two integral membrane proteins each having six transmembrane segments, two peripheral proteins that bind and hydrolyze ATP, and a periplasmic (or lipoprotein) substrate-binding protein. Many of the genes for the three components form operons as in fact observed in many bacterial and archaeal genomes. On the other hand, in a typical eukaryotic ABC transporter, the membrane spanning protein and the ATP-binding protein are fused, forming a multi-domain protein with the membrane-spanning domain (MSD) and the nucleotide-binding domain (NBD).

Interactions and regulation (reference wiring, genes placed by orthology):
- Key: -> activation, -| inhibition, => induced expression, =| repressed expression, --- binding, -+- dissociation, ..> indirect effect, -/- lost interaction, ... state change.
- Orthophosphate is linked to the complex of pstB + pstA + pstC + OVN18_02835 [pstS] (relation type not given)
- Lipopolysaccharide is linked to OVN18_02275 [wzm]/OVN18_08865 [wzm] (relation type not given)
- Alkanesulfonate is linked to the complex of OVN18_11710 [ssuB] + OVN18_11720 [ssuC] + OVN18_11715 [ssuA] (relation type not given)
- Lipo-oligosaccharide is linked to the complex of OVN18_02670 [nodI] + OVN18_02660 [nodJ]/OVN18_02665 [nodJ] (relation type not given)
- Spermidine/Putrescine is linked to the complex of OVN18_10460 [potA] + OVN18_10465 [potB] + OVN18_10470 [potC] + OVN18_10455 [potD] (relation type not given)
- Fe3+ is linked to the complex of OVN18_05370 [afuC] + OVN18_05365 [afuB] + OVN18_05360 [afuA] (relation type not given)
- Molybdate is linked to the complex of OVN18_10490 [modC] + modB + modA (relation type not given)
- L-Glutamate is linked to the complex of OVN18_00305 [gluA] + OVN18_00290 [gluD] + OVN18_00295 [gluC] + OVN18_00300 [gluB] (relation type not given)
- Mannopine is linked to OVN18_09370 [attA1] (relation type not given)
- Maltose/Maltodextrin is linked to ugpC (relation type not given)
- Betaine/Choline/L-Proline is linked to the complex of OVN18_00745 [opuA]/OVN18_04965 [opuA] + OVN18_00735 [opuBD] group (OVN18_00735 [opuBD], OVN18_00740 [opuBD], OVN18_04960 [opuBD], OVN18_04970 [opuBD]) + OVN18_00730 [opuC]/OVN18_04975 [opuC] (relation type not given)
- Galactose oligosaccharide/Cyclomaltodextrin/Maltodextrin is linked to ugpC (relation type not given)
- L-Valine/L-Leucine/L-Isoleucine is linked to the complex of OVN18_06810 [livF]/OVN18_09665 [livF] + OVN18_06815 [livG]/OVN18_09670 [livG] + OVN18_06820 [livM]/OVN18_09655 [livM] + OVN18_06825 [livH]/OVN18_09660 [livH] + OVN18_06805 [livK]/OVN18_09675 [livK] (relation type not given)
- Melibiose/Raffinose/Isomaltotriose is linked to the complex of ugpC + OVN18_05600 [msmG]/OVN18_06170 [msmG] + OVN18_05595 [msmF]/OVN18_06175 [msmF] + OVN18_05590 [msmE]/OVN18_06180 [msmE] (relation type not given)
- Mannitol/D-Sorbitol is linked to ugpC (relation type not given)
- D-Methionine is linked to the complex of OVN18_07735 [metN] + OVN18_07730 [metI] + OVN18_07740 [metQ] (relation type not given)
- Sucrose/Maltose/alpha,alpha-Trehalose is linked to the complex of OVN18_03160 [aglE] + ugpC + OVN18_03150 [aglG] + OVN18_03155 [aglF] (relation type not given)
- Oligopeptide is linked to OVN18_01715 [oppF]/OVN18_09700 [oppF] (relation type not given)
- Glutathione is linked to the complex of OVN18_01725 [gsiD] + OVN18_01735 [gsiB] (relation type not given)
- Cellobiose is linked to the complex of ugpC + OVN18_05920 [cebG] + OVN18_05925 [cebF] + OVN18_05930 [cebE] (relation type not given)
- alpha-1,5-L-Arabinobiose/alpha-1,5-L-Arabinotriose/alpha-1,5-L-Arabinotetraose is linked to ugpC (relation type not given)
- Chitobiose is linked to ugpC (relation type not given)
- Coelichelin/Fe-enterobactin is linked to the complex of OVN18_05190 [fagD] + OVN18_05205 [fepD] + OVN18_05195 [fepC] + OVN18_05200 [fepG] (relation type not given)
- D-Glucose/D-Mannose is linked to ugpC (relation type not given)
- Adenosine/Inosine/Uridine is linked to the complex of OVN18_02550 [bmpA] + OVN18_02535 [nupC] + OVN18_02545 [nupA] + OVN18_02540 [nupB] (relation type not given)
- AI-2/D-Ribose/D-Xylose is linked to OVN18_09190 [rbsB] (relation type not given)
- Biotin is linked to OVN18_12055 [bioY] (relation type not given)
- D-Rhamnose is linked to the complex of OVN18_05495 [rhaT] + OVN18_05505 [rhaQ] + OVN18_05500 [rhaP] + OVN18_05510 [rhaS] (relation type not given)
- Biotin is linked to the complex of OVN18_01035 [ecfT] + OVN18_12055 [bioY] (relation type not given)

Genes:
- OVN18_11715: aliphatic sulfonate ABC transporter substrate-binding protein [K15553]
- OVN18_11720: ABC transporter permease [K15554]
- OVN18_11710: ABC transporter ATP-binding protein [K15555; EC 7.6.2.14]
- modA (OVN18_10480): molybdate ABC transporter substrate-binding protein [K02020]
- modB (OVN18_10485): molybdate ABC transporter permease subunit [K02018]
- OVN18_10490: ABC transporter ATP-binding protein [K02017; EC 7.3.2.5]
- OVN18_05360: iron ABC transporter substrate-binding protein [K02012]
- OVN18_05365: iron ABC transporter permease [K02011]
- OVN18_05370: ABC transporter ATP-binding protein [K02010; EC 7.2.2.7]
- OVN18_10455: spermidine/putrescine ABC transporter substrate-binding protein [K11069]
- OVN18_10470: ABC transporter permease [K11070]
- OVN18_10465: ABC transporter permease [K11071]
- OVN18_10460: ABC transporter ATP-binding protein [K11072; EC 7.6.2.11]
- OVN18_09370: ABC transporter ATP-binding protein [K11080]
- OVN18_00730: ABC transporter substrate-binding protein [K05845]
- OVN18_04975: glycine betaine ABC transporter substrate-binding protein [K05845]
- OVN18_00735: ABC transporter permease subunit [K05846]
- OVN18_00740: ABC transporter permease [K05846]
- OVN18_04960: ABC transporter permease [K05846]
- OVN18_04970: ABC transporter permease [K05846]
- OVN18_00745: ATP-binding cassette domain-containing protein [K05847; EC 7.6.2.9]
- OVN18_04965: ABC transporter ATP-binding protein [K05847; EC 7.6.2.9]
- ugpC (OVN18_02710): sn-glycerol-3-phosphate ABC transporter ATP-binding protein UgpC [K10112; EC 7.5.2.-]
- OVN18_05590: extracellular solute-binding protein [K10117]
- OVN18_06180: extracellular solute-binding protein [K10117]
- OVN18_05595: sugar ABC transporter permease [K10118]
- OVN18_06175: sugar ABC transporter permease [K10118]
- OVN18_05600: carbohydrate ABC transporter permease [K10119]
- OVN18_06170: carbohydrate ABC transporter permease [K10119]
- OVN18_03160: ABC transporter substrate-binding protein [K10232]
- OVN18_03155: sugar ABC transporter permease [K10233]
- OVN18_03150: carbohydrate ABC transporter permease [K10234]
- OVN18_05930: ABC transporter substrate-binding protein [K10240]
- OVN18_05925: sugar ABC transporter permease [K10241]
- OVN18_05920: carbohydrate ABC transporter permease [K10242]
- chvE (OVN18_03110): sugar ABC transporter substrate-binding protein [K10546]
- gguB (OVN18_03100): sugar ABC transporter permease [K10547]
- gguA (OVN18_03105): sugar ABC transporter ATP-binding protein [K10548; EC 7.5.2.-]
- OVN18_02550: BMP family ABC transporter substrate-binding protein [K07335]
- OVN18_02540: ABC transporter permease [K23535]
- OVN18_02535: ABC transporter permease [K23536]
- OVN18_02545: ABC transporter ATP-binding protein [K23537]
- OVN18_09190: sugar ABC transporter substrate-binding protein [K10439]
- OVN18_05510: rhamnose ABC transporter substrate-binding protein [K10559]
- OVN18_05500: ABC transporter permease [K10560]
- OVN18_05505: ABC transporter permease [K10561]
- OVN18_05495: sugar ABC transporter ATP-binding protein [K10562; EC 7.5.2.-]
- OVN18_02835: phosphate ABC transporter substrate-binding protein PstS [K02040]
- pstC (OVN18_02840): phosphate ABC transporter permease subunit PstC [K02037]
- pstA (OVN18_02845): phosphate ABC transporter permease PstA [K02038]
- pstB (OVN18_02850): phosphate ABC transporter ATP-binding protein PstB [K02036; EC 7.3.2.1]
- OVN18_00300: glutamate ABC transporter substrate-binding protein [K10005]
- OVN18_00295: amino acid ABC transporter permease [K10006]
- OVN18_00290: amino acid ABC transporter permease [K10007]
- OVN18_00305: amino acid ABC transporter ATP-binding protein [K10008; EC 7.4.2.1]
- OVN18_06805: ABC transporter substrate-binding protein [K01999]
- OVN18_09675: ABC transporter substrate-binding protein [K01999]
- OVN18_06825: branched-chain amino acid ABC transporter permease [K01997]
- OVN18_09660: branched-chain amino acid ABC transporter permease [K01997]
- OVN18_06820: branched-chain amino acid ABC transporter permease [K01998]
- OVN18_09655: branched-chain amino acid ABC transporter permease [K01998]
- OVN18_06815: ABC transporter ATP-binding protein [K01995]
- OVN18_09670: ABC transporter ATP-binding protein [K01995]
- OVN18_06810: ABC transporter ATP-binding protein [K01996]
- OVN18_09665: ABC transporter ATP-binding protein [K01996]
- OVN18_07740: MetQ/NlpA family ABC transporter substrate-binding protein [K02073]
- OVN18_07730: ABC transporter permease subunit [K02072]
- OVN18_07735: ATP-binding cassette domain-containing protein [K02071]
- OVN18_01715: ABC transporter ATP-binding protein [K10823]
- OVN18_09700: ABC transporter ATP-binding protein [K10823]
- OVN18_01735: ABC transporter family substrate-binding protein [K13889]
- OVN18_01725: ABC transporter permease [K13891]
- OVN18_05190: iron-siderophore ABC transporter substrate-binding protein [K25286]
- OVN18_05205: iron ABC transporter permease [K23186]
- OVN18_05200: iron ABC transporter permease [K23187]
- OVN18_05195: ABC transporter ATP-binding protein [K23188; EC 7.2.2.17, 7.2.2.-]
- OVN18_12055: biotin transporter BioY [K03523]
- OVN18_01035: energy-coupling factor transporter transmembrane component T [K16785]
- OVN18_02275: ABC transporter permease [K09690]
- OVN18_08865: ABC transporter permease [K09690]
- OVN18_02660: ABC transporter permease [K09694]
- OVN18_02665: ABC transporter permease [K09694]
- OVN18_02670: ATP-binding cassette domain-containing protein [K09695]
- ftsX (OVN18_09595): permease-like cell division protein FtsX [K09811]
- OVN18_08410: ABC transporter ATP-binding protein [K18887]
- OVN18_08415: ABC transporter ATP-binding protein [K18888]
- OVN18_07050: ABC-F family ATP-binding cassette domain-containing protein [K18230]
